# Starch and sucrose metabolism - Parazoarcus communis
KEGG pathway acom00500
Organism: Parazoarcus communis (Prokaryotes > Bacteria > Betaproteobacteria > Parazoarcus)
Derived from the reference map by orthology, which does not show that the pathway is active here.
Class: Metabolism > Carbohydrate metabolism

## Reactions
* D-Glucose 1-phosphate => UDP-glucose. UTP + D-Glucose 1-phosphate <=> Diphosphate + UDP-glucose (R00289, EC 2.7.7.9). Catalysed by UTP--glucose-1-phosphate uridylyltransferase: galU (CEW83_04815); UTP---glucose-1-phosphate uridylyltransferase: CEW83_08575.
* D-Glucose 1-phosphate <=> D-Glucose 6-phosphate (R08639, EC 5.4.2.2). Catalysed by phosphomannomutase / phosphoglucomutase: CEW83_10095.
* D-Glucose => D-Glucose 6-phosphate. ATP + D-Glucose <=> ADP + D-Glucose 6-phosphate (R00299, EC 2.7.1.2). Catalysed by glucokinase: CEW83_09665.
* D-Glucose 6-phosphate <=> D-Fructose 6-phosphate (R00771, EC 5.3.1.9). Catalysed by glucose-6-phosphate isomerase: CEW83_09670.
* Maltose => D-Glucose. Maltose + H2O <=> 2 D-Glucose (R00028, EC 3.2.1.20). Catalysed by alpha-glucosidase: CEW83_16335.
* Sucrose => D-Glucose + D-Fructose. Sucrose + H2O <=> D-Fructose + D-Glucose (R00801, EC 3.2.1.20). Catalysed by alpha-glucosidase: CEW83_16335.
* D-Fructose => D-Fructose 6-phosphate. ATP + D-Fructose <=> ADP + D-Fructose 6-phosphate (R00760, EC 2.7.1.4). Catalysed by fructokinase: CEW83_13995.

## Compounds on the reference map, across all species
UDP-glucose; D-Glucose; D-Fructose 6-phosphate; Sucrose; D-Glucose 6-phosphate; D-Fructose; D-Glucose 1-phosphate; Cellobiose; Maltose; Isomaltose; Starch; Dextran; GDP-glucose; ADP-glucose; CDP-glucose; beta-D-Glucose 1-phosphate; alpha,alpha'-Trehalose 6-phosphate; Amylose; Dextrin; Cellulose; beta-D-Glucoside; 1,3-beta-D-Glucan; Cyclomaltodextrin; alpha,alpha-Trehalose; alpha-D-Glucose 1,6-bisphosphate; Levanbiose; Cellodextrin; Maltodextrin; Sucrose 6'-phosphate; Maltose 6'-phosphate; (2,1-beta-D-Fructosyl)n; 6-Phospho-beta-D-glucosyl-(1,4)-D-glucose; 3-Ketosucrose; Levan; 1-alpha-D-[(1->4)-alpha-D-Glucosyl](n-1)-alpha-D-glucopyranoside; Sucrose 6-phosphate; alpha-Maltose 1-phosphate

## Related pathways
* Glycolysis / Gluconeogenesis; Mycolic acid biosynthesis; Amino sugar and nucleotide sugar metabolism
